UMP biosynthesis via salvage pathway in Malassezia sympodialis ATCC 42132

Class: Pyrimidine metabolism. Proteins placed by automatic annotation (unreviewed entries).

Sub-pathway: UMP from uridine
Step 1 of 1: uridine/cytidine kinase (EC 2.7.1.48). Genes: MSYG_0281 (A0A1M8A0S7)
  cytidine + ATP = CMP + ADP + H(+) [RHEA:24674]
  uridine + ATP = UMP + ADP + H(+) [RHEA:16825]
